# Phenylalanine metabolism - Curtobacterium flaccumfaciens pv. flaccumfaciens P990
KEGG pathway cqf00360
Organism: Curtobacterium flaccumfaciens pv. flaccumfaciens P990 (Prokaryotes > Bacteria > Actinomycetota > Curtobacterium)
Genes are placed on KEGG's reference pathway by orthology. The organism may not use every step.
Class: Metabolism > Amino acid metabolism

## Reactions
trans-Cinnamate => cis-3-(3-Carboxyethenyl)-3,5-cyclohexadiene-1,2-diol. trans-Cinnamate + Oxygen + NADH + H+ <=> cis-3-(3-Carboxyethenyl)-3,5-cyclohexadiene-1,2-diol + NAD+ (R06783, EC 1.14.12.19). Catalysed by 3-phenylpropionate/trans-cinnamate dioxygenase ferredoxin component: GBG65_15185.
(3S)-3-Hydroxyadipyl-CoA => 3-Oxoadipyl-CoA. (3S)-3-Hydroxyadipyl-CoA + NAD+ <=> 3-Oxoadipyl-CoA + NADH + H+ (R06941, EC 1.1.1.157). Catalysed by 3-hydroxybutyryl-CoA dehydrogenase: GBG65_07040.
Phenylpropanoate => cis-3-(Carboxy-ethyl)-3,5-cyclo-hexadiene-1,2-diol. Phenylpropanoate + Oxygen + NADH + H+ <=> cis-3-(Carboxy-ethyl)-3,5-cyclo-hexadiene-1,2-diol + NAD+ (R06782, EC 1.14.12.19). Catalysed by 3-phenylpropionate/trans-cinnamate dioxygenase ferredoxin component: GBG65_15185.
Phenylpyruvate <=> L-Phenylalanine. L-Phenylalanine + 2-Oxoglutarate <=> Phenylpyruvate + L-Glutamate (R00694, EC 2.6.1.1, 2.6.1.9). Catalysed by aspartate aminotransferase: GBG65_01190; histidinol-phosphate aminotransferase: GBG65_08900, GBG65_12900.
2-Phenylacetamide => Phenylacetic acid. 2-Phenylacetamide + H2O <=> Phenylacetic acid + Ammonia (R02540, EC 3.5.1.4). Catalysed by amidase: GBG65_11360, GBG65_14335, GBG65_15295.
Phenethylamine <=> Phenylacetaldehyde. Phenethylamine + Oxygen + H2O <=> Phenylacetaldehyde + Ammonia + Hydrogen peroxide (R02613, EC 1.4.3.21). Catalysed by primary-amine oxidase: GBG65_07125.
